A KEGG organism pathway
Organism: Trinickia caryophylli (Prokaryotes > Bacteria > Betaproteobacteria > Trinickia)
Derived from the reference map by orthology, which does not show that the pathway is active here.

Reaction sequence 1 (genes listed for only part of it):
Step 1: Sulfur-carrier protein => Adenylyl-[sulfur-carrier protein]. Reaction R07459. No gene is listed for this step.
Step 2: Adenylyl-[sulfur-carrier protein] => Thiocarboxy-[sulfur-carrier protein]. Reaction R07461. No gene is listed for this step.
Step 3: New starting compound: Glycine => Iminoglycine. Glycine + Oxygen <=> Iminoglycine + Hydrogen peroxide (R07463, EC 1.4.3.19). Catalysed by glycine oxidase: U0034_07725.
Step 4: 1-Deoxy-D-xylulose 5-phosphate + Iminoglycine + Thiocarboxy-[sulfur-carrier protein] => 2-[(2R,5Z)-2-Carboxy-4-methylthiazol-5(2H)-ylidene]ethyl phosphate. 1-Deoxy-D-xylulose 5-phosphate + Iminoglycine + Thiocarboxy-[sulfur-carrier protein] <=> 2-[(2R,5Z)-2-Carboxy-4-methylthiazol-5(2H)-ylidene]ethyl phosphate + Sulfur-carrier protein + 2 H2O (R10247, EC 2.8.1.10). Catalysed by thiazole synthase: U0034_07715.
Step 5: 2-[(2R,5Z)-2-Carboxy-4-methylthiazol-5(2H)-ylidene]ethyl phosphate => 2-(2-Carboxy-4-methylthiazol-5-yl)ethyl phosphate. Reaction R09977. No gene is listed for this step.
Step 6: New starting compound: Aminoimidazole ribotide => 4-Amino-2-methyl-5-(phosphooxymethyl)pyrimidine. Aminoimidazole ribotide + S-Adenosyl-L-methionine <=> 4-Amino-2-methyl-5-(phosphooxymethyl)pyrimidine + 5'-Deoxyadenosine + L-Methionine + Formate + CO (R03472, EC 4.1.99.17). Catalysed by phosphomethylpyrimidine synthase: thiC (U0034_16745).
Step 7: 4-Amino-2-methyl-5-(phosphooxymethyl)pyrimidine => 4-Amino-5-hydroxymethyl-2-methylpyrimidine diphosphate. ATP + 4-Amino-2-methyl-5-(phosphooxymethyl)pyrimidine <=> ADP + 4-Amino-5-hydroxymethyl-2-methylpyrimidine diphosphate (R04509, EC 2.7.4.7). Catalysed by hydroxymethylpyrimidine/phosphomethylpyrimidine kinase: thiD (U0034_01875), U0034_05095.
Step 8: 4-Amino-5-hydroxymethyl-2-methylpyrimidine diphosphate + 2-(2-Carboxy-4-methylthiazol-5-yl)ethyl phosphate => Thiamin monophosphate. 4-Amino-5-hydroxymethyl-2-methylpyrimidine diphosphate + 2-(2-Carboxy-4-methylthiazol-5-yl)ethyl phosphate <=> Thiamin monophosphate + Diphosphate + CO2 (R10712, EC 2.5.1.3). Catalysed by thiamine-phosphate pyrophosphorylase: U0034_05820, thiE (U0034_07710).
Step 9: Thiamin monophosphate => Thiamin diphosphate. ATP + Thiamin monophosphate <=> ADP + Thiamin diphosphate (R00617, EC 2.7.4.16). Catalysed by thiamine-monophosphate kinase: thiL (U0034_06610).

Reaction sequence 2 (genes listed for only part of it):
Step 1: 5-(2-Hydroxyethyl)-4-methylthiazole => 4-Methyl-5-(2-phosphooxyethyl)thiazole. Reaction R04448. No gene is listed for this step.
Step 2: New starting compound: 4-Amino-5-hydroxymethyl-2-methylpyrimidine => 4-Amino-2-methyl-5-(phosphooxymethyl)pyrimidine. ATP + 4-Amino-5-hydroxymethyl-2-methylpyrimidine <=> ADP + 4-Amino-2-methyl-5-(phosphooxymethyl)pyrimidine (R03471, EC 2.7.1.49). Catalysed by hydroxymethylpyrimidine/phosphomethylpyrimidine kinase: thiD, U0034_05095.
Step 3: 4-Amino-2-methyl-5-(phosphooxymethyl)pyrimidine => 4-Amino-5-hydroxymethyl-2-methylpyrimidine diphosphate. Reaction R04509 (thiD, U0034_05095), as in step 7 of reaction sequence 1.
Step 4: 4-Amino-5-hydroxymethyl-2-methylpyrimidine diphosphate + 4-Methyl-5-(2-phosphooxyethyl)thiazole => Thiamin monophosphate. 4-Amino-5-hydroxymethyl-2-methylpyrimidine diphosphate + 4-Methyl-5-(2-phosphooxyethyl)thiazole <=> Diphosphate + Thiamin monophosphate (R03223, EC 2.5.1.3). Catalysed by thiamine-phosphate pyrophosphorylase: U0034_05820, thiE.

Further reactions:
- Thiamin monophosphate => Thiamine. Thiamin monophosphate + H2O <=> Thiamine + Orthophosphate (R02135, EC 3.1.3.100). Catalysed by ribosome biogenesis GTPase / thiamine phosphate phosphatase: rsgA (U0034_15660).
- Thiamin diphosphate => Thiamin monophosphate. Thiamin diphosphate + H2O <=> Thiamin monophosphate + Orthophosphate (R00615, EC 3.6.1.-). Catalysed by ribosome biogenesis GTPase / thiamine phosphate phosphatase: rsgA.
- Thiamin diphosphate => Thiamin triphosphate. Thiamin diphosphate + ADP <=> Thiamin triphosphate + AMP (R11319, EC 2.7.4.3). Catalysed by adenylate kinase: adk (U0034_13790).
- D-Glyceraldehyde 3-phosphate + Pyruvate => 1-Deoxy-D-xylulose 5-phosphate. Pyruvate + D-Glyceraldehyde 3-phosphate <=> 1-Deoxy-D-xylulose 5-phosphate + CO2 (R05636, EC 2.2.1.7). Catalysed by 1-deoxy-D-xylulose-5-phosphate synthase: dxs (U0034_27295).
- [Enzyme]-cysteine + L-Cysteine => [Enzyme]-S-sulfanylcysteine. [Enzyme]-cysteine + L-Cysteine <=> [Enzyme]-S-sulfanylcysteine + L-Alanine (R07460, EC 2.8.1.7). Catalysed by cysteine desulfurase: U0034_27430, U0034_27480, U0034_27945, U0034_02805.

The pathway described above: Thiamine metabolism - Trinickia caryophylli
KEGG pathway tcar00730
Class: Metabolism > Metabolism of cofactors and vitamins
